Organism: Carpinus fangiana
Source: MapMan bin assignment (PLAZA 5.0)

Genes assigned to this bin (5):
Cfa004420, Cfa003035, Cfa001312, Cfa017199, Cfa003547

MapMan bin: Chromatin organisation > post-translational histone modification > PRC1 bifunctional histone ubiquitination and methylation reader complex > associated factors > methylation reader (Alfin)
Identifier: 12.3.6.2.2
Parent bin: Chromatin organisation > post-translational histone modification > PRC1 bifunctional histone ubiquitination and methylation reader complex > associated factors
